# Purine metabolism - Mycobacterium sp. MCS
KEGG pathway mmc00230
Organism: Mycobacterium sp. MCS (Prokaryotes > Bacteria > Actinomycetota > Mycobacterium)
Projected from a reference pathway through KEGG orthologs, so not all of it need apply to this organism.
Class: Metabolism > Nucleotide metabolism

## De novo purine biosynthesis, PRPP + glutamine => IMP (module M00048, complete in this genome)
Step 1: 5-Phospho-alpha-D-ribose 1-diphosphate + L-Glutamine => 5-Phosphoribosylamine. 5-Phosphoribosylamine + Diphosphate + L-Glutamate <=> L-Glutamine + 5-Phospho-alpha-D-ribose 1-diphosphate + H2O (R01072, EC 2.4.2.14). Catalysed by amidophosphoribosyltransferase: Mmcs_4541.
Step 2: 5-Phosphoribosylamine => 5'-Phosphoribosylglycinamide. ATP + 5-Phosphoribosylamine + Glycine <=> ADP + Orthophosphate + 5'-Phosphoribosylglycinamide (R04144, EC 6.3.4.13). Catalysed by phosphoribosylamine---glycine ligase: Mmcs_4571.
Step 3: 5'-Phosphoribosylglycinamide => 5'-Phosphoribosyl-N-formylglycinamide. 10-Formyltetrahydrofolate + 5'-Phosphoribosylglycinamide <=> Tetrahydrofolate + 5'-Phosphoribosyl-N-formylglycinamide (R04325, EC 2.1.2.2). Catalysed by phosphoribosylglycinamide formyltransferase 1: Mmcs_4320. Alternatively: Formate + ATP + 5'-Phosphoribosylglycinamide <=> ADP + Orthophosphate + 5'-Phosphoribosyl-N-formylglycinamide (R06974, EC 6.3.1.21). Catalysed by phosphoribosylglycinamide formyltransferase 2: Mmcs_0523.
Step 4: 5'-Phosphoribosyl-N-formylglycinamide => 2-(Formamido)-N1-(5'-phosphoribosyl)acetamidine. ATP + 5'-Phosphoribosyl-N-formylglycinamide + L-Glutamine + H2O <=> ADP + Orthophosphate + 2-(Formamido)-N1-(5'-phosphoribosyl)acetamidine + L-Glutamate (R04463, EC 6.3.5.3). Catalysed by phosphoribosylformylglycinamidine synthase subunit PurS: Mmcs_4553; phosphoribosylformylglycinamidine synthase subunit PurQ / glutaminase: Mmcs_4552; phosphoribosylformylglycinamidine synthase subunit PurL: Mmcs_4546.
Step 5: 2-(Formamido)-N1-(5'-phosphoribosyl)acetamidine => Aminoimidazole ribotide. ATP + 2-(Formamido)-N1-(5'-phosphoribosyl)acetamidine <=> ADP + Orthophosphate + Aminoimidazole ribotide (R04208, EC 6.3.3.1). Catalysed by phosphoribosylformylglycinamidine cyclo-ligase: Mmcs_4538.
Step 6: Aminoimidazole ribotide => 5-Carboxyamino-1-(5-phospho-D-ribosyl)imidazole. ATP + Aminoimidazole ribotide + HCO3- <=> ADP + Orthophosphate + 5-Carboxyamino-1-(5-phospho-D-ribosyl)imidazole (R07404, EC 6.3.4.18). Catalysed by 5-(carboxyamino)imidazole ribonucleotide synthase: Mmcs_1298.
Step 7: 5-Carboxyamino-1-(5-phospho-D-ribosyl)imidazole <=> 1-(5-Phospho-D-ribosyl)-5-amino-4-imidazolecarboxylate (R07405, EC 5.4.99.18). Catalysed by 5-(carboxyamino)imidazole ribonucleotide mutase: Mmcs_1299.
Step 8: 1-(5-Phospho-D-ribosyl)-5-amino-4-imidazolecarboxylate <=> 1-(5'-Phosphoribosyl)-5-amino-4-(N-succinocarboxamide)-imidazole. ATP + 1-(5-Phospho-D-ribosyl)-5-amino-4-imidazolecarboxylate + L-Aspartate <=> ADP + Orthophosphate + 1-(5'-Phosphoribosyl)-5-amino-4-(N-succinocarboxamide)-imidazole (R04591, EC 6.3.2.6). Catalysed by phosphoribosylaminoimidazole-succinocarboxamide synthase: Mmcs_4560.
Step 9: 1-(5'-Phosphoribosyl)-5-amino-4-(N-succinocarboxamide)-imidazole <=> 1-(5'-Phosphoribosyl)-5-amino-4-imidazolecarboxamide. 1-(5'-Phosphoribosyl)-5-amino-4-(N-succinocarboxamide)-imidazole <=> Fumarate + 1-(5'-Phosphoribosyl)-5-amino-4-imidazolecarboxamide (R04559, EC 4.3.2.2). Catalysed by adenylosuccinate lyase: Mmcs_4566.
Step 10: 1-(5'-Phosphoribosyl)-5-amino-4-imidazolecarboxamide => 1-(5'-Phosphoribosyl)-5-formamido-4-imidazolecarboxamide. 10-Formyltetrahydrofolate + 1-(5'-Phosphoribosyl)-5-amino-4-imidazolecarboxamide <=> Tetrahydrofolate + 1-(5'-Phosphoribosyl)-5-formamido-4-imidazolecarboxamide (R04560, EC 2.1.2.3). Catalysed by phosphoribosylaminoimidazolecarboxamide formyltransferase / IMP cyclohydrolase: Mmcs_4319.
Step 11: 1-(5'-Phosphoribosyl)-5-formamido-4-imidazolecarboxamide <=> IMP. IMP + H2O <=> 1-(5'-Phosphoribosyl)-5-formamido-4-imidazolecarboxamide (R01127, EC 3.5.4.10). Catalysed by phosphoribosylaminoimidazolecarboxamide formyltransferase / IMP cyclohydrolase: Mmcs_4319.

## Adenine ribonucleotide degradation, AMP => Urate (module M00958, complete in this genome)
Step 1: AMP => IMP. Reaction R00181. No gene is listed for this step.
Step 2: IMP => Inosine. IMP + H2O <=> Inosine + Orthophosphate (R01126, EC 3.1.3.5). Catalysed by 5'-nucleotidase: Mmcs_1975.
Step 3: From the substrate of step 1: AMP => Adenosine. AMP + H2O <=> Adenosine + Orthophosphate (R00183, EC 3.1.3.5). Catalysed by 5'-nucleotidase: Mmcs_1975.
Step 4: Adenosine => Inosine. Adenosine + H2O <=> Inosine + Ammonia (R01560, EC 3.5.4.4). Catalysed by adenosine deaminase: Mmcs_1233; purine-nucleoside/S-methyl-5'-thioadenosine phosphorylase / adenosine deaminase: Mmcs_3252.
Step 5: Inosine <=> Hypoxanthine. Inosine + Orthophosphate <=> Hypoxanthine + alpha-D-Ribose 1-phosphate (R01863, EC 2.4.2.1). Catalysed by purine-nucleoside phosphorylase: Mmcs_1244; purine-nucleoside/S-methyl-5'-thioadenosine phosphorylase / adenosine deaminase: Mmcs_3252.
Step 6: Hypoxanthine => Xanthine. Hypoxanthine + NAD+ + H2O <=> Xanthine + NADH + H+ (R01768, EC 1.17.1.4). Catalysed by xanthine dehydrogenase YagR molybdenum-binding subunit: Mmcs_0437; xanthine dehydrogenase YagS FAD-binding subunit: Mmcs_0438; xanthine dehydrogenase YagT iron-sulfur-binding subunit: Mmcs_0439.
Step 7: Xanthine => Urate. Xanthine + NAD+ + H2O <=> Urate + NADH + H+ (R02103, EC 1.17.1.4). Catalysed by xanthine dehydrogenase YagR molybdenum-binding subunit: Mmcs_0437; xanthine dehydrogenase YagS FAD-binding subunit: Mmcs_0438; xanthine dehydrogenase YagT iron-sulfur-binding subunit: Mmcs_0439.

## Guanine ribonucleotide biosynthesis, IMP => GDP,GTP (module M00050, complete in this genome)
Step 1: IMP => Xanthosine 5'-phosphate. IMP + NAD+ + H2O <=> Xanthosine 5'-phosphate + NADH + H+ (R01130, EC 1.1.1.205). Catalysed by IMP dehydrogenase: Mmcs_1167, Mmcs_1168.
Step 2: Xanthosine 5'-phosphate => GMP. ATP + Xanthosine 5'-phosphate + Ammonia <=> AMP + Diphosphate + GMP (R01230, EC 6.3.5.2). Catalysed by GMP synthase (glutamine-hydrolysing): Mmcs_1173. Alternatively: ATP + Xanthosine 5'-phosphate + L-Glutamine + H2O <=> AMP + Diphosphate + GMP + L-Glutamate (R01231, EC 6.3.5.2). Catalysed by GMP synthase (glutamine-hydrolysing): Mmcs_1173.
Step 3: GMP <=> GDP. ATP + GMP <=> ADP + GDP (R00332, EC 2.7.4.8). Catalysed by guanylate kinase: Mmcs_2370.
Step 4: GDP <=> GTP. ATP + GDP <=> ADP + GTP (R00330, EC 2.7.4.6). Catalysed by nucleoside-diphosphate kinase: Mmcs_3552.

## Adenine ribonucleotide biosynthesis, IMP => ADP,ATP (module M00049, complete in this genome)
Step 1: IMP => N6-(1,2-Dicarboxyethyl)-AMP. GTP + IMP + L-Aspartate <=> GDP + Orthophosphate + N6-(1,2-Dicarboxyethyl)-AMP (R01135, EC 6.3.4.4). Catalysed by adenylosuccinate synthase: Mmcs_0515.
Step 2: N6-(1,2-Dicarboxyethyl)-AMP => AMP. N6-(1,2-Dicarboxyethyl)-AMP <=> Fumarate + AMP (R01083, EC 4.3.2.2). Catalysed by adenylosuccinate lyase: Mmcs_4566.
Step 3: AMP <=> ADP. ATP + AMP <=> 2 ADP (R00127, EC 2.7.4.3). Catalysed by adenylate kinase: Mmcs_1047.
Step 4: ADP <=> ATP. ATP + NDP <=> ADP + Nucleoside triphosphate (R00331, EC 2.7.4.6). Catalysed by nucleoside-diphosphate kinase: Mmcs_3552.

## Deoxyribonucleotide biosynthesis, ADP/GDP/CDP/UDP => dATP/dGTP/dCTP/dUTP (module M00053, complete in this genome)
Step 1: ADP => dADP. dADP + Thioredoxin disulfide + H2O <=> Thioredoxin + ADP (R02017, EC 1.17.4.1). Catalysed by ribonucleoside-diphosphate reductase alpha chain: Mmcs_1085, Mmcs_1817; ribonucleoside-diphosphate reductase beta chain: Mmcs_1828, Mmcs_4214.
Step 2: dADP <=> dATP. ATP + dADP <=> ADP + dATP (R01137, EC 2.7.4.6). Catalysed by nucleoside-diphosphate kinase: Mmcs_3552.
Step 3: New starting compound: GDP => dGDP. dGDP + Thioredoxin disulfide + H2O <=> GDP + Thioredoxin (R02019, EC 1.17.4.1). Catalysed by ribonucleoside-diphosphate reductase alpha chain: Mmcs_1085, Mmcs_1817; ribonucleoside-diphosphate reductase beta chain: Mmcs_1828, Mmcs_4214.
Step 4: dGDP <=> dGTP. ATP + dGDP <=> ADP + dGTP (R01857, EC 2.7.4.6). Catalysed by nucleoside-diphosphate kinase: Mmcs_3552.
Step 5: New starting compound: CDP => dCDP. dCDP + Thioredoxin disulfide + H2O <=> Thioredoxin + CDP (R02024, EC 1.17.4.1). Catalysed by ribonucleoside-diphosphate reductase alpha chain: Mmcs_1085, Mmcs_1817; ribonucleoside-diphosphate reductase beta chain: Mmcs_1828, Mmcs_4214.
Step 6: dCDP => dCTP. ATP + dCDP <=> ADP + dCTP (R02326, EC 2.7.4.6). Catalysed by nucleoside-diphosphate kinase: Mmcs_3552.
Step 7: New starting compound: UDP => dUDP. dUDP + Thioredoxin disulfide + H2O <=> Thioredoxin + UDP (R02018, EC 1.17.4.1). Catalysed by ribonucleoside-diphosphate reductase alpha chain: Mmcs_1085, Mmcs_1817; ribonucleoside-diphosphate reductase beta chain: Mmcs_1828, Mmcs_4214.
Step 8: dUDP => dUTP. ATP + dUDP <=> ADP + dUTP (R02331, EC 2.7.4.6). Catalysed by nucleoside-diphosphate kinase: Mmcs_3552.

## Purine degradation, xanthine => urea (module M00546, partly present)
Step 1: Xanthine => Urate. Reaction R02103 (Mmcs_0437, Mmcs_0438, Mmcs_0439), as in step 7 of module M00958.
Step 2: Urate => 5-Hydroxyisourate. Reaction R02106 or R09514. No gene is listed for this step.
Step 3: 5-Hydroxyisourate => 5-Hydroxy-2-oxo-4-ureido-2,5-dihydro-1H-imidazole-5-carboxylate. Reaction R06601. No gene is listed for this step.
Step 4: 5-Hydroxy-2-oxo-4-ureido-2,5-dihydro-1H-imidazole-5-carboxylate => (S)-Allantoin. 5-Hydroxy-2-oxo-4-ureido-2,5-dihydro-1H-imidazole-5-carboxylate <=> (S)-Allantoin + CO2 (R06604, EC 4.1.1.97). Catalysed by 2-oxo-4-hydroxy-4-carboxy-5-ureidoimidazoline decarboxylase: Mmcs_4780.
Step 5: (S)-Allantoin <=> Allantoate. (S)-Allantoin + H2O <=> Allantoate (R02425, EC 3.5.2.5). Catalysed by allantoinase: Mmcs_2039.
Step 6: Allantoate <=> Urea. Allantoate + H2O <=> (S)-Ureidoglycolate + Urea (R02422, EC 3.5.3.4). Catalysed by allantoicase: Mmcs_4781.

## Guanine ribonucleotide degradation, GMP => Urate (module M00959, partly present)
Step 1: GMP => Guanosine. GMP + H2O <=> Guanosine + Orthophosphate (R01227, EC 3.1.3.5). Catalysed by 5'-nucleotidase: Mmcs_1975.
Step 2: Guanosine <=> Guanine. Guanosine + Orthophosphate <=> Guanine + alpha-D-Ribose 1-phosphate (R02147, EC 2.4.2.1). Catalysed by purine-nucleoside phosphorylase: Mmcs_1244; purine-nucleoside/S-methyl-5'-thioadenosine phosphorylase / adenosine deaminase: Mmcs_3252.
Step 3: Guanine => Xanthine. Reaction R01676. No gene is listed for this step.
Step 4: Xanthine => Urate. Reaction R02103 (Mmcs_0437, Mmcs_0438, Mmcs_0439), as in step 7 of module M00958.

## Further reactions
D-Ribose 5-phosphate => 5-Phospho-alpha-D-ribose 1-diphosphate. ATP + D-Ribose 5-phosphate <=> AMP + 5-Phospho-alpha-D-ribose 1-diphosphate (R01049, EC 2.7.6.1). Catalysed by ribose-phosphate pyrophosphokinase: Mmcs_4249.
1-(5'-Phosphoribosyl)-5-amino-4-imidazolecarboxamide <=> 5-Amino-4-imidazolecarboxyamide. 1-(5'-Phosphoribosyl)-5-amino-4-imidazolecarboxamide + Diphosphate <=> 5-Amino-4-imidazolecarboxyamide + 5-Phospho-alpha-D-ribose 1-diphosphate (R04378, EC 2.4.2.7). Catalysed by adenine phosphoribosyltransferase: Mmcs_2279.
Hypoxanthine => IMP. IMP + Diphosphate <=> Hypoxanthine + 5-Phospho-alpha-D-ribose 1-diphosphate (R01132, EC 2.4.2.8). Catalysed by hypoxanthine phosphoribosyltransferase: Mmcs_4775.
Adenine <=> Deoxyadenosine. Deoxyadenosine + Orthophosphate <=> Adenine + 2-Deoxy-D-ribose 1-phosphate (R02557, EC 2.4.2.1). Catalysed by purine-nucleoside phosphorylase: Mmcs_1244.
dAMP <=> dADP. ATP + dAMP <=> ADP + dADP (R01547, EC 2.7.4.3). Catalysed by adenylate kinase: Mmcs_1047.
dAMP <=> Deoxyadenosine. dAMP + H2O <=> Deoxyadenosine + Orthophosphate (R02088, EC 3.1.3.5). Catalysed by 5'-nucleotidase: Mmcs_1975.
Deoxyadenosine => Deoxyinosine. Deoxyadenosine + H2O <=> Deoxyinosine + Ammonia (R02556, EC 3.5.4.4). Catalysed by adenosine deaminase: Mmcs_1233.
Deoxyinosine <=> Hypoxanthine. Deoxyinosine + Orthophosphate <=> Hypoxanthine + 2-Deoxy-D-ribose 1-phosphate (R02748, EC 2.4.2.1). Catalysed by purine-nucleoside phosphorylase: Mmcs_1244.
AMP <=> Adenine. AMP + Diphosphate <=> Adenine + 5-Phospho-alpha-D-ribose 1-diphosphate (R00190, EC 2.4.2.7). Catalysed by adenine phosphoribosyltransferase: Mmcs_2279.
Inosine => Hypoxanthine. Inosine + H2O <=> Hypoxanthine + D-Ribose (R01770, EC 3.2.2.1). Catalysed by purine nucleosidase: Mmcs_1178.
Adenosine <=> AMP. ATP + Adenosine <=> ADP + AMP (R00185, EC 2.7.1.20). Catalysed by adenosine kinase: Mmcs_3300.
Adenosine => Adenine. Adenosine + H2O <=> Adenine + D-Ribose (R01245, EC 3.2.2.1). Catalysed by purine nucleosidase: Mmcs_1178.
Adenosine <=> Adenine. Adenosine + Orthophosphate <=> Adenine + alpha-D-Ribose 1-phosphate (R01561, EC 2.4.2.1). Catalysed by purine-nucleoside phosphorylase: Mmcs_1244; purine-nucleoside/S-methyl-5'-thioadenosine phosphorylase / adenosine deaminase: Mmcs_3252.
Xanthine => Xanthosine 5'-phosphate. Xanthosine 5'-phosphate + Diphosphate <=> Xanthine + 5-Phospho-alpha-D-ribose 1-diphosphate (R02142, EC 2.4.2.8). Catalysed by hypoxanthine phosphoribosyltransferase: Mmcs_4775.
Xanthosine 5'-phosphate => Xanthosine. Xanthosine 5'-phosphate + H2O <=> Xanthosine + Orthophosphate (R02719, EC 3.1.3.5). Catalysed by 5'-nucleotidase: Mmcs_1975.
Xanthosine => Xanthine. Xanthosine + H2O <=> Xanthine + D-Ribose (R02143, EC 3.2.2.1). Catalysed by purine nucleosidase: Mmcs_1178.
Xanthosine <=> Xanthine. Xanthosine + Orthophosphate <=> Xanthine + alpha-D-Ribose 1-phosphate (R02297, EC 2.4.2.1). Catalysed by purine-nucleoside phosphorylase: Mmcs_1244.
(S)-Allantoin <=> (R)(-)-Allantoin (R03925, EC 5.1.99.3). Catalysed by allantoin racemase: Mmcs_1006.
Urea => HCO3- + Ammonia. Urea + 2 H2O <=> HCO3- + 2 Ammonia (R13420, EC 3.5.1.5). Catalysed by urease subunit alpha: Mmcs_2805; urease subunit beta: Mmcs_2806; urease subunit gamma: Mmcs_2807.
ADP => P1,P4-Bis(5'-adenosyl)tetraphosphate. ADP + ATP <=> Orthophosphate + P1,P4-Bis(5'-adenosyl)tetraphosphate (R00126, EC 2.7.7.53). Catalysed by ATP adenylyltransferase: Mmcs_2243.
ATP => AMP. ATP + H2O <=> AMP + Diphosphate (R00087, EC 3.6.1.9). Catalysed by nucleoside triphosphate diphosphatase: Mmcs_4244.
ATP => 3',5'-Cyclic AMP. ATP <=> 3',5'-Cyclic AMP + Diphosphate (R00089, EC 4.6.1.1). Catalysed by adenylate cyclase: Mmcs_1236, Mmcs_1543, Mmcs_3025, Mmcs_3830, Mmcs_3949, Mmcs_4092, Mmcs_4795.
GMP => IMP. IMP + Ammonia + NADP+ <=> GMP + NADPH + H+ (R01134, EC 1.7.1.7). Catalysed by GMP reductase: Mmcs_2813.
Guanosine => Guanine. Guanosine + H2O <=> Guanine + D-Ribose (R01677, EC 3.2.2.1). Catalysed by purine nucleosidase: Mmcs_1178.
Guanine => GMP. GMP + Diphosphate <=> Guanine + 5-Phospho-alpha-D-ribose 1-diphosphate (R01229, EC 2.4.2.8). Catalysed by hypoxanthine phosphoribosyltransferase: Mmcs_4775.
dGTP => dGMP. dGTP + H2O <=> dGMP + Diphosphate (R01855, EC 3.6.1.-). Catalysed by XTP/dITP diphosphohydrolase: Mmcs_3843.
dGMP <=> Deoxyguanosine. dGMP + H2O <=> Deoxyguanosine + Orthophosphate (R01968, EC 3.1.3.5). Catalysed by 5'-nucleotidase: Mmcs_1975.
dGMP <=> dGDP. ATP + dGMP <=> ADP + dGDP (R02090, EC 2.7.4.8). Catalysed by guanylate kinase: Mmcs_2370.
N6-Succino-2-amino-2'-deoxyadenylate => dZMP. N6-Succino-2-amino-2'-deoxyadenylate <=> dZMP + Fumarate (R12851, EC 4.3.2.2). Catalysed by adenylosuccinate lyase: Mmcs_4566.
dZMP => dZDP. dZMP + ATP <=> dZDP + ADP (R12852, EC 2.7.4.8). Catalysed by guanylate kinase: Mmcs_2370.
dZDP => dZTP. dZDP + ATP <=> dZTP + ADP (R12853, EC 2.7.4.6). Catalysed by nucleoside-diphosphate kinase: Mmcs_3552.
Deoxyguanosine <=> Guanine. Deoxyguanosine + Orthophosphate <=> Guanine + 2-Deoxy-D-ribose 1-phosphate (R01969, EC 2.4.2.1). Catalysed by purine-nucleoside phosphorylase: Mmcs_1244.
dGTP => Deoxyguanosine. dGTP + H2O <=> Deoxyguanosine + Triphosphate (R01856, EC 3.1.5.1). Catalysed by dGTPase: Mmcs_3443.
GTP => GMP. GTP + H2O <=> GMP + Diphosphate (R00426, EC 3.6.1.9). Catalysed by nucleoside triphosphate diphosphatase: Mmcs_4244.
GTP => Guanosine 3'-diphosphate 5'-triphosphate. ATP + GTP <=> AMP + Guanosine 3'-diphosphate 5'-triphosphate (R00429, EC 2.7.6.5). Catalysed by GTP diphosphokinase / guanosine-3',5'-bis(diphosphate) 3'-diphosphatase: Mmcs_2280.
Guanosine 3'-diphosphate 5'-triphosphate <=> Guanosine 3',5'-bis(diphosphate). Guanosine 3'-diphosphate 5'-triphosphate + H2O <=> Guanosine 3',5'-bis(diphosphate) + Orthophosphate (R03409, EC 3.6.1.11, 3.6.1.40). Catalysed by exopolyphosphatase / guanosine-5'-triphosphate,3'-diphosphate pyrophosphatase: Mmcs_0664, Mmcs_4237.
Guanosine 3',5'-bis(diphosphate) <=> GDP. Guanosine 3',5'-bis(diphosphate) + H2O <=> GDP + Diphosphate (R00336, EC 3.1.7.2). Catalysed by GTP diphosphokinase / guanosine-3',5'-bis(diphosphate) 3'-diphosphatase: Mmcs_2280.
GTP => 3',5'-Cyclic GMP. GTP <=> 3',5'-Cyclic GMP + Diphosphate (R00434, EC 4.6.1.1). Catalysed by adenylate cyclase: Mmcs_1236, Mmcs_1543, Mmcs_3025, Mmcs_3830, Mmcs_3949, Mmcs_4092, Mmcs_4795.
IDP <=> ITP. ATP + IDP <=> ADP + ITP (R00722, EC 2.7.4.6). Catalysed by nucleoside-diphosphate kinase: Mmcs_3552.
ITP => IMP. ITP + H2O <=> IMP + Diphosphate (R00720, EC 3.6.1.66). Catalysed by XTP/dITP diphosphohydrolase: Mmcs_3843; nucleoside triphosphate diphosphatase: Mmcs_4244.
alpha-D-Ribose 1-phosphate <=> D-Ribose 5-phosphate (R01057, EC 5.4.2.2). Catalysed by phosphoglucomutase: Mmcs_1728.
XTP => Xanthosine 5'-phosphate. XTP + H2O <=> Xanthosine 5'-phosphate + Diphosphate (R02720, EC 3.6.1.66). Catalysed by XTP/dITP diphosphohydrolase: Mmcs_3843.
dIDP <=> dITP. ATP + dIDP <=> ADP + dITP (R03530, EC 2.7.4.6). Catalysed by nucleoside-diphosphate kinase: Mmcs_3552.
dITP => 2'-Deoxyinosine 5'-phosphate. dITP + H2O <=> 2'-Deoxyinosine 5'-phosphate + Diphosphate (R03531, EC 3.6.1.66). Catalysed by XTP/dITP diphosphohydrolase: Mmcs_3843.
Sulfate => Adenylyl sulfate. ATP + Sulfate <=> Diphosphate + Adenylyl sulfate (R00529, EC 2.7.7.4). Catalysed by bifunctional enzyme CysN/CysC: Mmcs_0387, Mmcs_3918; sulfate adenylyltransferase subunit 2: Mmcs_0388, Mmcs_3919.
Adenylyl sulfate => 3'-Phosphoadenylyl sulfate. ATP + Adenylyl sulfate <=> ADP + 3'-Phosphoadenylyl sulfate (R00509, EC 2.7.1.25). Catalysed by bifunctional enzyme CysN/CysC: Mmcs_0387, Mmcs_3918.
Adenylyl sulfate => P1,P4-Bis(5'-adenosyl)tetraphosphate. Adenylyl sulfate + ATP <=> Sulfate + P1,P4-Bis(5'-adenosyl)tetraphosphate (R01618, EC 2.7.7.53). Catalysed by ATP adenylyltransferase: Mmcs_2243.

## Compounds on the reference map, across all species
ATP; ADP; CO2; Ammonia; AMP; GDP; Glycine; DNA; GTP; RNA; Glyoxylate; 3'-Phosphoadenylyl sulfate; Adenosine 3',5'-bisphosphate; Sulfate; L-Glutamine; ITP; Urea; IDP; D-Ribose 5-phosphate; 5-Phospho-alpha-D-ribose 1-diphosphate; IMP; dATP; GMP; Adenine; Carbamoyl phosphate; dADP; Oxalate; Adenosine; Adenylyl sulfate; Guanine; Hypoxanthine; dGTP; HCO3-; Inosine; ADP-ribose; Deoxyguanosine; dAMP; dGDP; dGMP; Urate; Xanthine; Guanosine; Allantoate; Deoxyadenosine; 3',5'-Cyclic AMP; (S)-Ureidoglycolate; alpha-D-Ribose 1-phosphate; Xanthosine 5'-phosphate; XTP; Oxalureate; 3',5'-Cyclic GMP; Guanosine 3',5'-bis(diphosphate); P1,P4-Bis(5'-adenosyl)tetraphosphate; P1,P4-Bis(5'-guanosyl) tetraphosphate; dIDP; dITP; 3'-AMP; Oxamate; Xanthosine; (S)-Ureidoglycine; (R)(-)-Allantoin; (S)-Allantoin; 2',3'-Cyclic AMP; N-Formiminoglycine; 5-Phosphoribosylamine; Aminoimidazole ribotide; Adenosine tetraphosphate; Inosine 5'-tetraphosphate; N6-(1,2-Dicarboxyethyl)-AMP; 5'-Phosphoribosylglycinamide; 5-Amino-4-imidazolecarboxyamide; 5'-Phosphoribosyl-N-formylglycinamide; P1,P4-Bis(5'-xanthosyl) tetraphosphate; Guanosine 3'-diphosphate 5'-triphosphate; 2-(Formamido)-N1-(5'-phosphoribosyl)acetamidine; 1-(5'-Phosphoribosyl)-5-amino-4-imidazolecarboxamide; 1-(5'-Phosphoribosyl)-5-formamido-4-imidazolecarboxamide; 1-(5-Phospho-D-ribosyl)-5-amino-4-imidazolecarboxylate; 1-(5'-Phosphoribosyl)-5-amino-4-(N-succinocarboxamide)-imidazole; 5-Aminoimidazole; Deoxyinosine; Urate-3-ribonucleoside; 5-Ureido-4-imidazole carboxylate; 5-Amino-4-imidazole carboxylate; Acetyl adenylate; Guanosine 3'-phosphate; 2',3'-Cyclic GMP; Imidazolone; 2'-Deoxyinosine 5'-phosphate; P1,P3-Bis(5'-adenosyl) triphosphate; 5'-Benzoylphosphoadenosine; 5'-Butyrylphosphoinosine; 5-Hydroxyisourate; 5-Hydroxy-2-oxo-4-ureido-2,5-dihydro-1H-imidazole-5-carboxylate; 5-Carboxyamino-1-(5-phospho-D-ribosyl)imidazole; N6-Succino-2-amino-2'-deoxyadenylate; dZMP; dZDP; dZTP; 8-Hydroxyadenine; 2,8-Dihydroxyadenine

## Modules complete in this genome
De novo purine biosynthesis, PRPP + glutamine => IMP (M00048)
Adenine ribonucleotide biosynthesis, IMP => ADP,ATP (M00049)
Guanine ribonucleotide biosynthesis, IMP => GDP,GTP (M00050)
Deoxyribonucleotide biosynthesis, ADP/GDP/CDP/UDP => dATP/dGTP/dCTP/dUTP (M00053)
PRPP biosynthesis, ribose-5P => PRPP (M00005)
Adenine ribonucleotide degradation, AMP => Urate (M00958)

## Related pathways
Pentose phosphate pathway; Arginine biosynthesis; Alanine, aspartate and glutamate metabolism; Glycine, serine and threonine metabolism; Histidine metabolism; Glyoxylate and dicarboxylate metabolism; Thiamine metabolism; Riboflavin metabolism; Folate biosynthesis
